Organism: Wickerhamiella sorbophila. Proteins placed by automatic annotation (unreviewed entries).

Sub-pathway: L-valine from pyruvate
Step 1 of 4: acetolactate synthase (EC 2.2.1.6). Genes: B9G98_02557 (A0A2T0FJ10)
  2 pyruvate + H(+) = (2S)-2-acetolactate + CO2 [RHEA:25249]
Step 2 of 4: ketol-acid reductoisomerase (NADP(+)) (EC 1.1.1.86); ketol-acid reductoisomerase [NAD(P)(+)] (EC 1.1.1.383). Genes: B9G98_04506 (A0A2T0FPG8)
  (2R)-2,3-dihydroxy-3-methylbutanoate + NADP(+) = (2S)-2-acetolactate + NADPH + H(+) [RHEA:22068]
  (2R,3R)-2,3-dihydroxy-3-methylpentanoate + NADP(+) = (S)-2-ethyl-2-hydroxy-3-oxobutanoate + NADPH + H(+) [RHEA:13493]
Step 3 of 4: dihydroxy-acid dehydratase (EC 4.2.1.9). Genes: B9G98_02228 (A0A2T0FHY4)
  (2R)-2,3-dihydroxy-3-methylbutanoate = 3-methyl-2-oxobutanoate + H2O [RHEA:24809]
  (2R,3R)-2,3-dihydroxy-3-methylpentanoate = (S)-3-methyl-2-oxopentanoate + H2O [RHEA:27694]

Not placed at a step:
Other members. Genes: B9G98_01925 (A0A2T0FH38)

Pathway: L-valine biosynthesis (amino-acid biosynthesis) in Wickerhamiella sorbophila.
